MapMan bin: Protein biosynthesis > organelle machinery > mitochondrial ribosome > large ribosomal subunit proteome > component mtRPL30
Species: Punica granatum
Database: MapMan bin assignment (PLAZA 5.0)
Identifier: 17.7.1.1.27
Parent bin: Protein biosynthesis > organelle machinery > mitochondrial ribosome > large ribosomal subunit proteome

Genes assigned to this bin (1):
- PGR042G0750
